DTTP biosynthesis in Halomonas eurihalina

Class: Pyrimidine metabolism. Proteins placed by automatic annotation (unreviewed entries).

Member: thymidylate synthase (EC 2.1.1.45). Genes: thyA (FZZ93_16765, A0A5D9CLL7)
  dUMP + (6R)-5,10-methylene-5,6,7,8-tetrahydrofolate = 7,8-dihydrofolate + dTMP [RHEA:12104]
